# Solute transport > carrier-mediated transport > DMT superfamily > NST-TPT group > nucleotide sugar transporter (CSTLP)

Organism: Sequoiadendron giganteum
Source: MapMan bin assignment (PLAZA 5.0)

Genes assigned to this bin (3):
- SEGI_11233
- SEGI_20595
- SEGI_39364

Identifier: 24.2.1.1.7
Parent bin: Solute transport > carrier-mediated transport > DMT superfamily > NST-TPT group
